L-methionine biosynthesis via de novo pathway in Oxobacter pfennigii

Class: Amino-acid biosynthesis. Proteins placed by automatic annotation (unreviewed entries).

Sub-pathway: L-homoserine from L-aspartate
Step 1 of 3: aspartate kinase (EC 2.7.2.4). Genes: yclM (OXPF_26900, A0A0P8W7U1), lysC (OXPF_23500, A0A0P8X0A5)
  L-aspartate + ATP = 4-phospho-L-aspartate + ADP [RHEA:23776]
Step 2 of 3: aspartate-semialdehyde dehydrogenase (EC 1.2.1.11). Genes: asd_2 (OXPF_39880, A0A0P8YRJ4), asd_1 (OXPF_04420, A0A0P8Z1H1)
  L-aspartate 4-semialdehyde + phosphate + NADP(+) = 4-phospho-L-aspartate + NADPH + H(+) [RHEA:24284]
Step 3 of 3: homoserine dehydrogenase (EC 1.1.1.3). Genes: hom_2 (OXPF_18490, A0A0P8WAM2), hom_1 (OXPF_02850, A0A0P8X5N9), hom_3 (OXPF_26910, A0A0P8YVU7)
  L-homoserine + NADP(+) = L-aspartate 4-semialdehyde + NADPH + H(+) [RHEA:15761]

Sub-pathway: O-acetyl-L-homoserine from L-homoserine
Step 1 of 1: homoserine O-acetyltransferase (EC 2.3.1.31). Genes: metA (OXPF_12480, A0A0P8YZ56)
  L-homoserine + acetyl-CoA = O-acetyl-L-homoserine + CoA [RHEA:13701]
